Methionine biosynthesis in Fervidibacillus albus MEBiC13591

Genome GCF_026547225.1 (Bacilli); 3 of 10 orthologous groups present.

- ThrA, Homoserine dehydrogenase (COG0460; EC 1.1.1.3): OE104_RS14765 (WP_275417536.1, 431 aa)
  (1) L-homoserine + NAD(+) = L-aspartate 4-semialdehyde + NADH + H(+). (2) L-homoserine + NADP(+) = L-aspartate 4-semialdehyde + NADPH + H(+)
- MetC, Cystathionine gamma-synthase (COG0626; EC 2.5.1.48): OE104_RS12250 (WP_275419172.1, 402 aa)
  O-succinyl-L-homoserine + L-cysteine = L,L-cystathionine + succinate + H(+)
- MetK, S-adenosylmethionine synthetase (COG0192; EC 2.5.1.6): OE104_RS01570 (WP_275417844.1, 402 aa)
  L-methionine + ATP + H2O = S-adenosyl-L-methionine + phosphate + diphosphate
Not found in this genome: MetA (COG1897), MET2 (COG2021), MET17 (COG2873), MetE (COG0620), MetH1 (COG0646), MetH2 (COG1410), MetK2 (COG1812)
